Organism: Nocardioides marinisabuli. Proteins placed by automatic annotation (unreviewed entries).

Sub-pathway: menaquinol from 1,4-dihydroxy-2-naphthoate
Step 1 of 2: 1,4-dihydroxy-2-naphthoate polyprenyltransferase (EC 2.5.1.74). Genes: menA (BKA08_000796, A0A7Y9JQE5)
  an all-trans-polyprenyl diphosphate + 1,4-dihydroxy-2-naphthoate + H(+) = a 2-demethylmenaquinol + CO2 + diphosphate [RHEA:26478]
Step 2 of 2: demethylmenaquinone methyltransferase (EC 2.1.1.163). Genes: menG (BKA08_000784, A0A7Y9EZF4)
  a 2-demethylmenaquinol + S-adenosyl-L-methionine = a menaquinol + S-adenosyl-L-homocysteine + H(+) [RHEA:42640]

Not placed at a step:
Member: o-succinylbenzoate synthase (EC 4.2.1.113). Genes: menC (BKA08_000793, A0A7Y9F0L4)
  (1R,6R)-6-hydroxy-2-succinyl-cyclohexa-2,4-diene-1-carboxylate = 2-succinylbenzoate + H2O [RHEA:10196]
Member: 2-succinyl-5-enolpyruvyl-6-hydroxy-3-cyclohexene-1-carboxylic-acid synthase (EC 2.2.1.9). Genes: menD (BKA08_000792, A0A7Y9EZ49)
  isochorismate + 2-oxoglutarate + H(+) = 5-enolpyruvoyl-6-hydroxy-2-succinyl-cyclohex-3-ene-1-carboxylate + CO2 [RHEA:25593]
Member: 1,4-dihydroxy-2-naphthoyl-CoA synthase (EC 4.1.3.36). Genes: menB (BKA08_001492, A0A7Y9F0A9)
  2-succinylbenzoyl-CoA + H(+) = 1,4-dihydroxy-2-naphthoyl-CoA + H2O [RHEA:26562]

Pathway: menaquinone biosynthesis (quinol/quinone metabolism) in Nocardioides marinisabuli.
